Pyridoxal phosphate biosynthesis in Gracilibacillus salitolerans SCU50

Genome GCF_009650095.1 (Bacilli); 5 of 8 orthologous groups present.

- PdxB, 4-phosphoerythronate dehydrogenase (COG1052; EC 1.1.1.290): GI584_RS09835 (WP_153791125.1, 322 aa), GI584_RS19565 (WP_100359146.1, 320 aa)
  4-phospho-D-erythronate + NAD(+) = (R)-3-hydroxy-2-oxo-4-phosphooxybutanoate + NADH + H(+)
- dxs, Deoxyxylulose-5-phosphate synthase (COG1154; EC 2.2.1.7): GI584_RS12925 (WP_153791477.1, 632 aa)
  D-glyceraldehyde 3-phosphate + pyruvate + H(+) = 1-deoxy-D-xylulose 5-phosphate + CO2
- pdxA, 4-hydroxy-L-threonine phosphate dehydrogenase PdxA (COG1995; EC 1.1.1.262): GI584_RS05495 (WP_153790528.1, 332 aa)
  4-(phosphooxy)-L-threonine + NAD(+) = 3-amino-2-oxopropyl phosphate + CO2 + NADH
- SNZ1, Pyridoxal 5'-phosphate synthase subunit PdxS (COG0214; EC 4.3.3.6): GI584_RS00055 (WP_100358402.1, 294 aa)
  aldehydo-D-ribose 5-phosphate + D-glyceraldehyde 3-phosphate + L-glutamine = pyridoxal 5'-phosphate + L-glutamate + phosphate + 3 H2O + H(+)
- SNZ2, Pyridoxal 5'-phosphate synthase subunit PdxT (glutamine amidotransferase) (COG0311; EC 4.3.3.6): GI584_RS00060 (WP_100358401.1, 189 aa)
  aldehydo-D-ribose 5-phosphate + D-glyceraldehyde 3-phosphate + L-glutamine = pyridoxal 5'-phosphate + L-glutamate + phosphate + 3 H2O + H(+)
Not found in this genome: pdxJ (COG0854), pdxK (COG2240), pdxH (COG0259)
